Organism: Szabonella alba. Proteins placed by automatic annotation (unreviewed entries).

Member: anhydro-N-acetylmuramic acid kinase (EC 2.7.1.170). Genes: anmK (JL811_10545, A0A8K0VD53)
  1,6-anhydro-N-acetyl-beta-muramate + ATP + H2O = N-acetyl-D-muramate 6-phosphate + ADP + H(+) [RHEA:24952]

Pathway: 1,6-anhydro-N-acetylmuramate degradation (amino-sugar metabolism) in Szabonella alba.
